Glycine biosynthesis in Ramlibacter rhizophilus

Class: Amino-acid biosynthesis. Proteins placed by automatic annotation (unreviewed entries).

Sub-pathway: glycine from L-serine
Step 1 of 1: glycine hydroxymethyltransferase (EC 2.1.2.1). Genes: glyA (EZ242_02615, A0A4Z0C0D4)
  (6R)-5,10-methylene-5,6,7,8-tetrahydrofolate + glycine + H2O = (6S)-5,6,7,8-tetrahydrofolate + L-serine [RHEA:15481]
